Organism: Secundilactobacillus odoratitofui DSM 19909 = JCM 15043. Proteins placed by automatic annotation (unreviewed entries).

Sub-pathway: (S)-dihydroorotate from bicarbonate
Step 1 of 3: carbamoyl-phosphate synthase (glutamine-hydrolyzing) (EC 6.3.5.5); glutaminase (EC 3.5.1.2). Genes: carA (FD04_GL001036, A0A0R1LQG5), carA (FD04_GL002172, A0A0R1M281)
  hydrogencarbonate + L-glutamine + 2 ATP + H2O = carbamoyl phosphate + L-glutamate + 2 ADP + phosphate + 2 H(+) [RHEA:18633]
  L-glutamine + H2O = L-glutamate + NH4(+) [RHEA:15889]
Step 2 of 3: aspartate carbamoyltransferase (EC 2.1.3.2). Genes: pyrB (FD04_GL001805, A0A0R1LM74)
  carbamoyl phosphate + L-aspartate = N-carbamoyl-L-aspartate + phosphate + H(+) [RHEA:20013]
Step 3 of 3: dihydroorotase (EC 3.5.2.3). Genes: pyrC (FD04_GL001806, A0A0R1LM04)
  (S)-dihydroorotate + H2O = N-carbamoyl-L-aspartate + H(+) [RHEA:24296]

Sub-pathway: UMP from orotate
Step 1 of 2: orotate phosphoribosyltransferase (EC 2.4.2.10). Genes: pyrE (FD04_GL001840, A0A0R1LN83)
  orotidine 5'-phosphate + diphosphate = orotate + 5-phospho-alpha-D-ribose 1-diphosphate [RHEA:10380]
Step 2 of 2: orotidine-5'-phosphate decarboxylase (EC 4.1.1.23). Genes: pyrF (FD04_GL001839, A0A0R1LYZ3)
  orotidine 5'-phosphate + H(+) = UMP + CO2 [RHEA:11596]

Not placed at a step:
Member: dihydroorotate oxidase (fumarate) (EC 1.3.98.1). Genes: FD04_GL001932 (A0A0R1LNB0)
  (S)-dihydroorotate + fumarate = orotate + succinate [RHEA:30059]

Pathway: UMP biosynthesis via de novo pathway (pyrimidine metabolism) in Secundilactobacillus odoratitofui DSM 19909 = JCM 15043.
